Organism: Bombilactobacillus bombi. Proteins placed by automatic annotation (unreviewed entries).

Sub-pathway: xanthine from guanine
Step 1 of 1: guanine deaminase (EC 3.5.4.3). Genes: guaD (DS831_02425, A0A3R6VBG0)
  guanine + H2O + H(+) = xanthine + NH4(+) [RHEA:14665]

Pathway: guanine degradation (purine metabolism) in Bombilactobacillus bombi.
